Pathway: Other types of O-glycan biosynthesis - Modestobacter italicus
KEGG pathway mmar00514
Organism: Modestobacter italicus (Prokaryotes > Bacteria > Actinomycetota > Modestobacter)
The steps and any description are KEGG's general ones. This genome's genes are matched to them by orthology.
Class: Metabolism > Glycan biosynthesis and metabolism

O-linked glycosylation is the attachment of monosaccharides to the hydroxyl groups of amino acids, mostly serine and threonine, and is found in eukaryotes, archaea and bacteria. O-glycans exhibit diverse types of modifications where the innermost monosaccharide is N-acetylgalactosamine (map00512), mannose in mammals (map00515), and others (this map) including N-acetylglucosamine, fucose, glucose, galactose, mannose in yeast and arabinose in plants.

## Reactions
  Dolichyl phosphate D-mannose + [Protein]-L-serine <=> Dolichyl phosphate + G13027 (R07620, EC 2.4.1.109). Catalysed by dolichyl-phosphate-mannose-protein mannosyltransferase: pmt (MODMU_0940).
